One subsystem of EMBL GEMs Roseovarius tolerans DSM 11457, a genome-scale metabolic model of Roseovarius tolerans DSM 11457: 4 reactions and 5 genes.
The model file names no subsystems; reactions are grouped by the subsystem or pathway that their identifiers have in BiGG, VMH, KEGG or MetaCyc, so a group may be only a fragment of its pathway.

- ATP + Deoxycytidine => ADP + DCMP + H+ in the cytosol. Deoxycytidine kinase (EC 2.7.1.145, 2.7.1.213, 2.7.1.74), no gene assigned.
- ATP + N2-Formyl-N1-(5-phospho-D-ribosyl)glycinamide + L-Glutamine + H2O => ADP + 2-(Formamido)-N1-(5-phospho-D-ribosyl)acetamidine + L-Glutamate + 2 H+ + Phosphate in the cytosol. Phosphoribosylformylglycinamidine synthase (EC 6.3.5.3), encoded by WP_074784469.1 and WP_074784472.1 and WP_074784909.1.
- ATP + 2-(Formamido)-N1-(5-phospho-D-ribosyl)acetamidine => ADP + 5-amino-1-(5-phospho-D-ribosyl)imidazole + H+ + Phosphate in the cytosol. Phosphoribosylaminoimidazole synthetase (EC 6.3.3.1), encoded by WP_074784746.1.
- 2 H2O + O2 + Urate => Allantoin + CO2 + Hydrogen peroxide in the cytosol. Uricase (EC 1.7.3.3), encoded by WP_074785211.1.

Genes: WP_074784746.1, WP_074784469.1, WP_074784472.1, WP_074784909.1, WP_074785211.1

Subsystem: Nucleotides and nucleic acids